L-isoleucine biosynthesis in Isoptericola sediminis

Class: Amino-acid biosynthesis. Proteins placed by automatic annotation (unreviewed entries).

Sub-pathway: 2-oxobutanoate from pyruvate
Step 1 of 3: (R)-citramalate synthase (EC 2.3.3.21). Genes: HLI28_09470 (A0A849K3B3)
  pyruvate + acetyl-CoA + H2O = (3R)-citramalate + CoA + H(+) [RHEA:19045]

Sub-pathway: L-isoleucine from 2-oxobutanoate
Step 1 of 4: acetolactate synthase (EC 2.2.1.6). Genes: HLI28_14800 (A0A849K8K3), ilvN (HLI28_14795, A0A849K9U9)
  2 pyruvate + H(+) = (2S)-2-acetolactate + CO2 [RHEA:25249]
Step 2 of 4: ketol-acid reductoisomerase (NADP(+)) (EC 1.1.1.86); ketol-acid reductoisomerase [NAD(P)(+)] (EC 1.1.1.383). Genes: ilvC (HLI28_14790, A0A849K5W8)
  (2R)-2,3-dihydroxy-3-methylbutanoate + NADP(+) = (2S)-2-acetolactate + NADPH + H(+) [RHEA:22068]
Step 3 of 4: dihydroxy-acid dehydratase (EC 4.2.1.9). Genes: ilvD (HLI28_14825, A0A849KAI7), ilvD (HLI28_14835, A0A849KC29)
  (2R,3R)-2,3-dihydroxy-3-methylpentanoate = (S)-3-methyl-2-oxopentanoate + H2O [RHEA:27694]
  (2R)-2,3-dihydroxy-3-methylbutanoate = 3-methyl-2-oxobutanoate + H2O [RHEA:24809]
Step 4 of 4: branched-chain-amino-acid transaminase (EC 2.6.1.42). Genes: HLI28_09510 (A0A849K7M9)
  L-leucine + 2-oxoglutarate = 4-methyl-2-oxopentanoate + L-glutamate [RHEA:18321]
  L-isoleucine + 2-oxoglutarate = (S)-3-methyl-2-oxopentanoate + L-glutamate [RHEA:24801]
  L-valine + 2-oxoglutarate = 3-methyl-2-oxobutanoate + L-glutamate [RHEA:24813]
